LPS lipid A biosynthesis in Mangrovihabitans endophyticus

Class: Bacterial outer membrane biogenesis. Proteins placed by automatic annotation (unreviewed entries).

Member: glucosamine-1-phosphate N-acetyltransferase (EC 2.3.1.157); UDP-N-acetylglucosamine diphosphorylase (EC 2.7.7.23). Genes: glmU (GCM10012284_17610, A0A8J3BZA3)
  alpha-D-glucosamine 1-phosphate + acetyl-CoA = N-acetyl-alpha-D-glucosamine 1-phosphate + CoA + H(+) [RHEA:13725]
  N-acetyl-alpha-D-glucosamine 1-phosphate + UTP + H(+) = UDP-N-acetyl-alpha-D-glucosamine + diphosphate [RHEA:13509]
